Acetoin degradation in Metallosphaera tengchongensis

Class: Ketone degradation. Proteins placed by automatic annotation (unreviewed entries).

Other members. Genes: GWK48_08015 (A0A6N0NY76)
